LPS core biosynthesis in Hufsiella arboris

Class: Bacterial outer membrane biogenesis. Proteins placed by automatic annotation (unreviewed entries).

Member: lipid IVA 3-deoxy-D-manno-octulosonic acid transferase (EC 2.4.99.12). Genes: GS399_12890 (A0A7K1YBA9)
  lipid IVA (E. coli) + CMP-3-deoxy-beta-D-manno-octulosonate = alpha-Kdo-(2->6)-lipid IVA (E. coli) + CMP + H(+) [RHEA:28066]
